Organism: Natrinema hispanicum. Proteins placed by automatic annotation (unreviewed entries).

Other members. Genes: SAMN04488694_107171 (A0A1G6W1T8), SAMN04488694_107172 (A0A1I0EZU5)

Pathway: poly-(R)-3-hydroxybutanoate biosynthesis (biopolymer metabolism) in Natrinema hispanicum.
